One carbon pool by folate - Gloeophyllum trabeum
KEGG pathway gtr00670
Organism: Gloeophyllum trabeum (Eukaryotes > Fungi > Basidiomycetes > Agaricomycetes)
The steps and any description are KEGG's general ones. This genome's genes are matched to them by orthology.
Class: Metabolism > Metabolism of cofactors and vitamins

[C1-unit interconversion, eukaryotes (module M00141, complete in this genome)]
1) Tetrahydrofolate <=> 5,10-Methylenetetrahydrofolate. 5,10-Methylenetetrahydrofolate + Glycine + H2O <=> Tetrahydrofolate + L-Serine (R00945, EC 2.1.2.1). Catalysed by glycine hydroxymethyltransferase: GLOTRDRAFT_78652.
2) 5,10-Methylenetetrahydrofolate <=> 5,10-Methenyltetrahydrofolate. 5,10-Methylenetetrahydrofolate + NADP+ <=> 5,10-Methenyltetrahydrofolate + NADPH (R01220, EC 1.5.1.5). Catalysed by methylenetetrahydrofolate dehydrogenase (NADP+) / methenyltetrahydrofolate cyclohydrolase / formyltetrahydrofolate synthetase: GLOTRDRAFT_119984. Alternatively: 5,10-Methylenetetrahydrofolate + NAD+ <=> 5,10-Methenyltetrahydrofolate + NADH (R01218, EC 1.5.1.15). Catalysed by methylenetetrahydrofolate dehydrogenase (NAD+): GLOTRDRAFT_109576.
3) 5,10-Methenyltetrahydrofolate <=> 10-Formyltetrahydrofolate. 5,10-Methenyltetrahydrofolate + H2O <=> 10-Formyltetrahydrofolate + H+ (R01655, EC 3.5.4.9). Catalysed by methylenetetrahydrofolate dehydrogenase (NADP+) / methenyltetrahydrofolate cyclohydrolase / formyltetrahydrofolate synthetase: GLOTRDRAFT_119984.
4) 10-Formyltetrahydrofolate <=> Tetrahydrofolate. Tetrahydrofolate + Formate + ATP <=> ADP + Orthophosphate + 10-Formyltetrahydrofolate (R00943, EC 6.3.4.3). Catalysed by methylenetetrahydrofolate dehydrogenase (NADP+) / methenyltetrahydrofolate cyclohydrolase / formyltetrahydrofolate synthetase: GLOTRDRAFT_119984.

[Methionine degradation (module M00035, complete in this genome)]
1) L-Methionine => S-Adenosyl-L-methionine. Orthophosphate + Diphosphate + S-Adenosyl-L-methionine <=> ATP + L-Methionine + H2O (R00177, EC 2.5.1.6). Catalysed by S-adenosylmethionine synthetase: GLOTRDRAFT_56521, GLOTRDRAFT_80334.
2) S-Adenosyl-L-methionine => S-Adenosyl-L-homocysteine. S-Adenosyl-L-methionine + DNA cytosine <=> S-Adenosyl-L-homocysteine + 5-Methylcytosine in DNA (R04858, EC 2.1.1.37). Catalysed by DNA (cytosine-5)-methyltransferase 1: GLOTRDRAFT_136712, GLOTRDRAFT_67272.
3) S-Adenosyl-L-homocysteine => L-Homocysteine. S-Adenosyl-L-homocysteine + H2O <=> Adenosine + L-Homocysteine (R00192, EC 3.13.2.1). Catalysed by adenosylhomocysteinase: GLOTRDRAFT_100607.
4) L-Serine + L-Homocysteine => L-Cystathionine. L-Serine + L-Homocysteine <=> L-Cystathionine + H2O (R01290, EC 4.2.1.22). Catalysed by cystathionine beta-synthase: GLOTRDRAFT_128442.

[Further reactions]
  L-Cystathionine => L-Cysteine. L-Cystathionine + H2O <=> L-Cysteine + Ammonia + 2-Oxobutanoate (R01001, EC 4.4.1.1). Catalysed by cystathionine gamma-lyase: GLOTRDRAFT_141532.
  Betaine aldehyde => Betaine. Betaine aldehyde + NAD+ + H2O <=> Betaine + NADH + 2 H+ (R02565, EC 1.2.1.8). Catalysed by aldehyde dehydrogenase family 7 member A1: GLOTRDRAFT_140831.
  Betaine aldehyde => Betaine. Betaine aldehyde + NADP+ + H2O <=> Betaine + NADPH + 2 H+ (R02566, EC 1.2.1.8). Catalysed by aldehyde dehydrogenase family 7 member A1: GLOTRDRAFT_140831.
  Tetrahydrofolate <=> 5,10-Methylenetetrahydrofolate. [Protein]-S8-aminomethyldihydrolipoyllysine + Tetrahydrofolate <=> Dihydrolipoylprotein + 5,10-Methylenetetrahydrofolate + Ammonia (R04125, EC 2.1.2.10). Catalysed by glycine cleavage system T protein (aminomethyltransferase): GLOTRDRAFT_74758.
  5,10-Methylenetetrahydrofolate => 5-Methyltetrahydrofolate. 5-Methyltetrahydrofolate + NADP+ <=> 5,10-Methylenetetrahydrofolate + NADPH + H+ (R01224, EC 1.5.1.53). Catalysed by methylenetetrahydrofolate reductase (NADPH): GLOTRDRAFT_105411, GLOTRDRAFT_71781.
  5,10-Methylenetetrahydrofolate <=> Dihydrofolate. dUMP + 5,10-Methylenetetrahydrofolate <=> Dihydrofolate + dTMP (R02101, EC 2.1.1.45). Catalysed by thymidylate synthase: GLOTRDRAFT_116116.
  Dihydrofolate <=> Tetrahydrofolate. Tetrahydrofolate + NAD+ <=> Dihydrofolate + NADH + H+ (R00936, EC 1.5.1.3). Catalysed by dihydrofolate reductase: GLOTRDRAFT_31198.
  Dihydrofolate <=> Tetrahydrofolate. Tetrahydrofolate + NADP+ <=> Dihydrofolate + NADPH + H+ (R00939, EC 1.5.1.3). Catalysed by dihydrofolate reductase: GLOTRDRAFT_31198.
  5,10-Methenyltetrahydrofolate => Folinic acid. Folinic acid <=> 5,10-Methenyltetrahydrofolate + H2O (R02300, EC 2.1.2.10). Catalysed by glycine cleavage system T protein (aminomethyltransferase): GLOTRDRAFT_74758.
  Folinic acid => 5,10-Methenyltetrahydrofolate. ATP + Folinic acid + H+ <=> ADP + Orthophosphate + 5,10-Methenyltetrahydrofolate (R02301, EC 6.3.3.2). Catalysed by 5-formyltetrahydrofolate cyclo-ligase: GLOTRDRAFT_117582.
  5,10-Methenyltetrahydrofolate => Tetrahydrofolate. 5'-Phosphoribosylglycinamide + 5,10-Methenyltetrahydrofolate + H2O <=> 5'-Phosphoribosyl-N-formylglycinamide + Tetrahydrofolate (R04326, EC 2.1.2.2). Catalysed by phosphoribosylglycinamide formyltransferase: GLOTRDRAFT_71583.
  10-Formyltetrahydrofolate <=> Tetrahydrofolate. 10-Formyltetrahydrofolate + 5'-Phosphoribosylglycinamide <=> Tetrahydrofolate + 5'-Phosphoribosyl-N-formylglycinamide (R04325, EC 2.1.2.2). Catalysed by phosphoribosylglycinamide formyltransferase: GLOTRDRAFT_71583.
  10-Formyltetrahydrofolate <=> Tetrahydrofolate. 10-Formyltetrahydrofolate + 1-(5'-Phosphoribosyl)-5-amino-4-imidazolecarboxamide <=> Tetrahydrofolate + 1-(5'-Phosphoribosyl)-5-formamido-4-imidazolecarboxamide (R04560, EC 2.1.2.3). Catalysed by phosphoribosylaminoimidazolecarboxamide formyltransferase / IMP cyclohydrolase: GLOTRDRAFT_60052.
  L-Homocysteine => L-Methionine. S-Methyl-L-methionine + L-Homocysteine <=> 2 L-Methionine (R11063, EC 2.1.1.10). Catalysed by homocysteine S-methyltransferase: GLOTRDRAFT_115180.
  Folate => Tetrahydrofolate. Tetrahydrofolate + 2 NAD+ <=> Folate + 2 NADH + 2 H+ (R00937, EC 1.5.1.3). Catalysed by dihydrofolate reductase: GLOTRDRAFT_31198.
  Folate => Tetrahydrofolate. Tetrahydrofolate + 2 NADP+ <=> Folate + 2 NADPH + 2 H+ (R00940, EC 1.5.1.3). Catalysed by dihydrofolate reductase: GLOTRDRAFT_31198.
  Folate <=> Dihydrofolate. Dihydrofolate + NAD+ <=> Folate + NADH + H+ (R02235, EC 1.5.1.3). Catalysed by dihydrofolate reductase: GLOTRDRAFT_31198.
  Folate <=> Dihydrofolate. Dihydrofolate + NADP+ <=> Folate + NADPH + H+ (R02236, EC 1.5.1.3). Catalysed by dihydrofolate reductase: GLOTRDRAFT_31198.

[Other genes on the map]
  GLOTRDRAFT_10545: hypothetical protein [K00281; EC 1.4.4.2]
  GLOTRDRAFT_112127: dihydrolipoyl dehydrogenase [K00382; EC 1.8.1.4]
  GLOTRDRAFT_102501: glycine cleavage H-protein [K02437]

[Modules complete in this genome]
  Methionine degradation (M00035)
  C1-unit interconversion, eukaryotes (M00141)
  Cysteine biosynthesis, homocysteine + serine => cysteine (M00338)
  Glycine cleavage system (M00621)
